Selenocysteinyl-tRNA(Sec) biosynthesis in Polarella glacialis

Class: Aminoacyl-tRNA biosynthesis. Proteins placed by automatic annotation (unreviewed entries).

Sub-pathway: selenocysteinyl-tRNA(Sec) from L-seryl-tRNA(Sec) (archaeal/eukaryal route)
Step 2 of 2: O-phospho-L-seryl-tRNA(Sec):L-selenocysteinyl-tRNA synthase (EC 2.9.1.2). Genes: PGLA1383_LOCUS52403 (A0A813HH13)
  O-phospho-L-seryl-tRNA(Sec) + selenophosphate + H2O = L-selenocysteinyl-tRNA(Sec) + 2 phosphate [RHEA:25041]
